Organism: Candidatus Chloroploca asiatica. Proteins placed by automatic annotation (unreviewed entries).

Sub-pathway: UDP-alpha-D-glucuronate from UDP-alpha-D-glucose
Step 1 of 1: UDP-glucose 6-dehydrogenase (EC 1.1.1.22). Genes: A9Q02_01670 (A0A2H3KL18)
  UDP-alpha-D-glucose + 2 NAD(+) + H2O = UDP-alpha-D-glucuronate + 2 NADH + 3 H(+) [RHEA:23596]

Pathway: UDP-alpha-D-glucuronate biosynthesis (nucleotide-sugar biosynthesis) in Candidatus Chloroploca asiatica.
